# Protein homeostasis > ubiquitin-proteasome system > membrane-associated protein degradation > ER-associated protein degradation (ERAD) > delivery to proteasome

Organism: Oryza sativa Japonica Group
Source: MapMan bin assignment (MapMan store resource 541)

Protein homeostasis > ubiquitin-proteasome system > membrane-associated protein degradation > ER-associated protein degradation (ERAD) > delivery to proteasome > ubiquitin-proteasome shuttle factor (RAD23) (5):
- LOC4328500 (ubiquitin receptor RAD23b)
- LOC4340699 (ubiquitin receptor RAD23d)
- LOC4345632 (probable ubiquitin receptor RAD23)
- LOC4347014 (probable ubiquitin receptor RAD23)
- LOC_Os08g21630

Protein homeostasis > ubiquitin-proteasome system > membrane-associated protein degradation > ER-associated protein degradation (ERAD) > delivery to proteasome > ubiquitin-proteasome shuttle factor (DDI1) (1):
LOC4328632

Protein homeostasis > ubiquitin-proteasome system > membrane-associated protein degradation > ER-associated protein degradation (ERAD) > delivery to proteasome > ubiquitin-proteasome shuttle factor (DSK2) (2):
- LOC4331510 (ubiquitin domain-containing protein DSK2a)
- LOC4349264 (ubiquitin domain-containing protein DSK2a)

Protein homeostasis > ubiquitin-proteasome system > membrane-associated protein degradation > ER-associated protein degradation (ERAD) > delivery to proteasome > ubiquitin-proteasome shuttle factor (NUB1) (1):
- LOC4337186 (uncharacterized LOC4337186)

Identifier: 19.2.4.2.4
Parent bin: Protein homeostasis > ubiquitin-proteasome system > membrane-associated protein degradation > ER-associated protein degradation (ERAD)
Child terms with annotated genes: Protein homeostasis > ubiquitin-proteasome system > membrane-associated protein degradation > ER-associated protein degradation (ERAD) > delivery to proteasome > ubiquitin-proteasome shuttle factor (RAD23) (5); Protein homeostasis > ubiquitin-proteasome system > membrane-associated protein degradation > ER-associated protein degradation (ERAD) > delivery to proteasome > ubiquitin-proteasome shuttle factor (DDI1) (1); Protein homeostasis > ubiquitin-proteasome system > membrane-associated protein degradation > ER-associated protein degradation (ERAD) > delivery to proteasome > ubiquitin-proteasome shuttle factor (DSK2) (2); Protein homeostasis > ubiquitin-proteasome system > membrane-associated protein degradation > ER-associated protein degradation (ERAD) > delivery to proteasome > ubiquitin-proteasome shuttle factor (NUB1) (1)
